Acetyl-CoA biosynthesis in Amanita muscaria Koide BX008

Class: Metabolic intermediate biosynthesis. Proteins placed by automatic annotation (unreviewed entries).

Sub-pathway: acetyl-CoA from acetate
Step 1 of 2: acetate kinase (EC 2.7.2.1). Genes: M378DRAFT_82326 (A0A0C2T4V5)
  acetate + ATP = acetyl phosphate + ADP [RHEA:11352]
